Protoporphyrin-IX biosynthesis in Mariniblastus fucicola

Class: Porphyrin-containing compound metabolism. Proteins placed by automatic annotation (unreviewed entries).

Sub-pathway: 5-aminolevulinate from L-glutamyl-tRNA(Glu)
Step 1 of 2: glutamyl-tRNA reductase (EC 1.2.1.70). Genes: hemA (MFFC18_00980, A0A5B9PAV2)
  (S)-4-amino-5-oxopentanoate + tRNA(Glu) + NADP(+) = L-glutamyl-tRNA(Glu) + NADPH + H(+) [RHEA:12344]
Step 2 of 2: glutamate-1-semialdehyde 2,1-aminomutase (EC 5.4.3.8). Genes: hemL_2 (MFFC18_28330, A0A5B9PCR6)
  (S)-4-amino-5-oxopentanoate = 5-aminolevulinate [RHEA:14265]

Sub-pathway: coproporphyrinogen-III from 5-aminolevulinate
Step 1 of 4: porphobilinogen synthase (EC 4.2.1.24). Genes: hemB (MFFC18_30110, A0A5B9PET4)
  2 5-aminolevulinate = porphobilinogen + 2 H2O + H(+) [RHEA:24064]
Step 3 of 4: uroporphyrinogen-III synthase (EC 4.2.1.75). Genes: hemD (MFFC18_43260, A0A5B9PCE9)
  hydroxymethylbilane = uroporphyrinogen III + H2O [RHEA:18965]
Step 4 of 4: uroporphyrinogen decarboxylase (EC 4.1.1.37). Genes: hemE (MFFC18_43710, A0A5B9PPP0)
  uroporphyrinogen III + 4 H(+) = coproporphyrinogen III + 4 CO2 [RHEA:19865]
